DUMP biosynthesis in Polaribacter vadi

Class: Pyrimidine metabolism. Proteins placed by automatic annotation (unreviewed entries).

Sub-pathway: dUMP from dCTP (dUTP route)
Step 2 of 2: dUTP diphosphatase (EC 3.6.1.23). Genes: dut (LPB3_10855, A0A1B8TT11)
  dUTP + H2O = dUMP + diphosphate + H(+) [RHEA:10248]
